Lipoprotein biosynthesis (diacylglyceryl transfer) in Brevibacillus antibioticus

Class: Protein modification. Proteins placed by automatic annotation (unreviewed entries).

Member: phosphatidylglycerol--prolipoprotein diacylglyceryl transferase (EC 2.5.1.145). Genes: lgt (E8L90_05085, A0A4U2Y350)
  L-cysteinyl-[prolipoprotein] + a 1,2-diacyl-sn-glycero-3-phospho-(1'-sn-glycerol) = an S-1,2-diacyl-sn-glyceryl-L-cysteinyl-[prolipoprotein] + sn-glycerol 1-phosphate + H(+) [RHEA:56712]
